Protein glycosylation in Globodera pallida

Class: Protein modification. Proteins placed by automatic annotation (unreviewed entries).

Member: alpha-1,3-mannosyl-glycoprotein 2-beta-N-acetylglucosaminyltransferase (EC 2.4.1.101). Genes: A0A183C1Y3, A0A183CAR5
  N(4)-(alpha-D-Man-(1->3)-[alpha-D-Man-(1->3)-[alpha-D-Man-(1->6)]-alpha-D-Man-(1->6)]-beta-D-Man-(1->4)-beta-D-GlcNAc-(1->4)-beta-D-GlcNAc)-L-asparaginyl-[protein] (N-glucan mannose isomer 5A1,2) + UDP-N-acetyl-alpha-D-glucosamine = N(4)-{beta-D-GlcNAc-(1->2)-alpha-D-Man-(1->3)-[alpha-D-Man-(1->3)-[alpha-D-Man-(1->6)]-alpha-D-Man-(1->6)]-beta-D-Man-(1->4)-beta-D-GlcNAc-(1->4)-beta-D-GlcNAc}-L-asparaginyl-[protein] + UDP + H(+) [RHEA:11456]
Member: alpha-1,6-mannosyl-glycoprotein 2-beta-N-acetylglucosaminyltransferase (EC 2.4.1.143). Genes: A0A183CDU0, A0A183CGP1
  an N(4)-{beta-D-GlcNAc-(1->2)-alpha-D-Man-(1->3)-[alpha-D-Man-(1->6)]-beta-D-Man-(1->4)-beta-D-GlcNAc-(1->4)-beta-D-GlcNAc}-L-asparaginyl-[protein] + UDP-N-acetyl-alpha-D-glucosamine = N(4)-{beta-D-GlcNAc-(1->2)-alpha-D-Man-(1->3)-[beta-D-GlcNAc-(1->2)-alpha-D-Man-(1->6)]-beta-D-Man-(1->4)-beta-D-GlcNAc-(1->4)-beta-D-GlcNAc}-L-asparaginyl-[protein] + UDP + H(+) [RHEA:12941]
Member: UDP-N-acetylglucosamine--dolichyl-phosphate N-acetylglucosaminephosphotransferase (EC 2.7.8.15). Genes: A0A183BLH4, A0A183BLH5
  a di-trans,poly-cis-dolichyl phosphate + UDP-N-acetyl-alpha-D-glucosamine = an N-acetyl-alpha-D-glucosaminyl-diphospho-di-trans,poly-cis-dolichol + UMP [RHEA:13289]
Member: dolichyl-phosphate beta-D-mannosyltransferase (EC 2.4.1.83). Genes: A0A183C3F3
  a di-trans,poly-cis-dolichyl phosphate + GDP-alpha-D-mannose = a di-trans,poly-cis-dolichyl beta-D-mannosyl phosphate + GDP [RHEA:21184]
Member: dolichyl-diphosphooligosaccharide--protein glycotransferase (EC 2.4.99.18). Genes: A0A183CJV5, A0A183CRL2
  a di-trans,poly-cis-dolichyl diphosphooligosaccharide + L-asparaginyl-[protein] = N(4)-(oligosaccharide-(1->4)-N-acetyl-beta-D-glucosaminyl-(1->4)-N-acetyl-beta-D-glucosaminyl)-L-asparaginyl-[protein] + a di-trans,poly-cis-dolichyl diphosphate + H(+) [RHEA:22980]
Member: galactosylgalactosylxylosylprotein 3-beta-glucuronosyltransferase (EC 2.4.1.135). Genes: A0A183BV84, A0A183BWB6, A0A183BXZ8, A0A183C1Z2
  3-O-(beta-D-galactosyl-(1->3)-beta-D-galactosyl-(1->4)-beta-D-xylosyl)-L-seryl-[protein] + UDP-alpha-D-glucuronate = 3-O-(beta-D-GlcA-(1->3)-beta-D-Gal-(1->3)-beta-D-Gal-(1->4)-beta-D-Xyl)-L-seryl-[protein] + UDP + H(+) [RHEA:24168]
Member: GDP-Man:Man1GlcNAc2-PP-dolichol alpha-1,3-mannosyltransferase (EC 2.4.1.132); GDP-Man:Man2GlcNAc2-PP-dolichol alpha-1,6-mannosyltransferase (EC 2.4.1.257). Genes: A0A183C6E3
  a beta-D-Man-(1->4)-beta-D-GlcNAc-(1->4)-alpha-D-GlcNAc-diphospho-di-trans,poly-cis-dolichol + GDP-alpha-D-mannose = an alpha-D-Man-(1->3)-beta-D-Man-(1->4)-beta-D-GlcNAc-(1->4)-alpha-D-GlcNAc-diphospho-di-trans,poly-cis-dolichol + GDP + H(+) [RHEA:29515]
  an alpha-D-Man-(1->3)-beta-D-Man-(1->4)-beta-D-GlcNAc-(1->4)-alpha-D-GlcNAc-diphospho-di-trans,poly-cis-dolichol + GDP-alpha-D-mannose = an alpha-D-Man-(1->3)-[alpha-D-Man-(1->6)]-beta-D-Man-(1->4)-beta-D-GlcNAc-(1->4)-alpha-D-GlcNAc-diphospho-di-trans,poly-cis-dolichol + GDP + H(+) [RHEA:29519]
Member: GDP-Man:Man2GlcNAc2-PP-dolichol alpha-1,6-mannosyltransferase (EC 2.4.1.257); GDP-Man:Man1GlcNAc2-PP-dolichol alpha-1,3-mannosyltransferase (EC 2.4.1.132). Genes: A0A183CIA4
  an alpha-D-Man-(1->3)-beta-D-Man-(1->4)-beta-D-GlcNAc-(1->4)-alpha-D-GlcNAc-diphospho-di-trans,poly-cis-dolichol + GDP-alpha-D-mannose = an alpha-D-Man-(1->3)-[alpha-D-Man-(1->6)]-beta-D-Man-(1->4)-beta-D-GlcNAc-(1->4)-alpha-D-GlcNAc-diphospho-di-trans,poly-cis-dolichol + GDP + H(+) [RHEA:29519]
  a beta-D-Man-(1->4)-beta-D-GlcNAc-(1->4)-alpha-D-GlcNAc-diphospho-di-trans,poly-cis-dolichol + GDP-alpha-D-mannose = an alpha-D-Man-(1->3)-beta-D-Man-(1->4)-beta-D-GlcNAc-(1->4)-alpha-D-GlcNAc-diphospho-di-trans,poly-cis-dolichol + GDP + H(+) [RHEA:29515]
Member: dolichyl-P-Man:Man7GlcNAc2-PP-dolichol alpha-1,6-mannosyltransferase (EC 2.4.1.260). Genes: A0A183BK47
  an alpha-D-Man-(1->2)-alpha-D-Man-(1->2)-alpha-D-Man-(1->3)-[alpha-D-Man-(1->2)-alpha-D-Man-(1->3)-alpha-D-Man-(1->6)]-beta-D-Man-(1->4)-beta-D-GlcNAc-(1->4)-alpha-D-GlcNAc-diphospho-di-trans,poly-cis-dolichol + a di-trans,poly-cis-dolichyl beta-D-mannosyl phosphate = an alpha-D-Man-(1->2)-alpha-D-Man-(1->2)-alpha-D-Man-(1->3)-[alpha-D-Man-(1->2)-alpha-D-Man-(1->3)-[alpha-D-Man-(1->6)]-alpha-D-Man-(1->6)]-beta-D-Man-(1->4)-beta-D-GlcNAc-(1->4)-alpha-D-GlcNAc-diphospho-di-trans,poly-cis-dolichol + a di-trans,poly-cis-dolichyl phosphate + H(+) [RHEA:29535]
Member. Genes: A0A183CGM7
  a 1,2-diacyl-sn-glycero-3-phospho-L-serine(out) + ATP + H2O = a 1,2-diacyl-sn-glycero-3-phospho-L-serine(in) + ADP + phosphate + H(+) [RHEA:38567]
Member: polypeptide N-acetylgalactosaminyltransferase (EC 2.4.1.41). Genes: A0A183C8Q0
  L-threonyl-[protein] + UDP-N-acetyl-alpha-D-galactosamine = a 3-O-[N-acetyl-alpha-D-galactosaminyl]-L-threonyl-[protein] + UDP + H(+) [RHEA:52424]
  L-seryl-[protein] + UDP-N-acetyl-alpha-D-galactosamine = a 3-O-[N-acetyl-alpha-D-galactosaminyl]-L-seryl-[protein] + UDP + H(+) [RHEA:23956]
Member: peptide-O-fucosyltransferase (EC 2.4.1.221). Genes: A0A183BZB5
  L-threonyl-[protein] + GDP-beta-L-fucose = 3-O-(alpha-L-fucosyl)-L-threonyl-[protein] + GDP + H(+) [RHEA:70491]
  L-seryl-[protein] + GDP-beta-L-fucose = 3-O-(alpha-L-fucosyl)-L-seryl-[protein] + GDP + H(+) [RHEA:63644]
Other members. Genes: A0A183BLY4, A0A183BMR9, A0A183BN73, A0A183BQL5, A0A183BSR4, A0A183BUS5, A0A183BVB7, A0A183BVN3, A0A183BXB1, A0A183BXF5, A0A183BXT7, A0A183BXT8, A0A183BYN0, A0A183BZ80, A0A183BZ81, A0A183C4D6, A0A183C4D7, A0A183C4D8, A0A183C591, A0A183C5H5, A0A183C6Z5, A0A183C8G9, A0A183C8T3, A0A183CBK4, A0A183CDX6, A0A183CF00, A0A183CF01, A0A183CF94, A0A183CFV7, A0A183CG47, A0A183CGI9, A0A183CGP8, A0A183CHV8, A0A183CIB5, A0A183CMC9, A0A183CNR7, A0A183CP81
